Organism: Brassica rapa
Source: MapMan bin assignment (PLAZA 5.0)

Component ELF7/PAF1 (1):
BraA10t45345Z

Component VIP4/LEO1 (1):
BraA09t36373Z

Component VIP5/RTF1 (2):
BraA01t03113Z, BraSC39t46172Z

Component VIP6/CTR9 (1):
BraA03t13613Z

Component CDC73/PHP (1):
BraA05t21491Z

Component VIP3/SKI8 (1):
BraA01t00781Z

MapMan bin: RNA biosynthesis > RNA polymerase II-dependent transcription > transcription elongation > PAF1C transcription initiation and elongation complex
Identifier: 15.3.5.1
Parent bin: RNA biosynthesis > RNA polymerase II-dependent transcription > transcription elongation
Child terms with annotated genes: RNA biosynthesis > RNA polymerase II-dependent transcription > transcription elongation > PAF1C transcription initiation and elongation complex > component ELF7/PAF1 (1); RNA biosynthesis > RNA polymerase II-dependent transcription > transcription elongation > PAF1C transcription initiation and elongation complex > component VIP4/LEO1 (1); RNA biosynthesis > RNA polymerase II-dependent transcription > transcription elongation > PAF1C transcription initiation and elongation complex > component VIP5/RTF1 (2); RNA biosynthesis > RNA polymerase II-dependent transcription > transcription elongation > PAF1C transcription initiation and elongation complex > component VIP6/CTR9 (1); RNA biosynthesis > RNA polymerase II-dependent transcription > transcription elongation > PAF1C transcription initiation and elongation complex > component CDC73/PHP (1); RNA biosynthesis > RNA polymerase II-dependent transcription > transcription elongation > PAF1C transcription initiation and elongation complex > component VIP3/SKI8 (1)
